Organism: Brevundimonas intermedia. Proteins placed by automatic annotation (unreviewed entries).

Sub-pathway: 5-aminolevulinate from glycine
Step 1 of 1: 5-aminolevulinate synthase (EC 2.3.1.37). Genes: hemA (EGY25_16015, A0A4Y9RU95)
  succinyl-CoA + glycine + H(+) = 5-aminolevulinate + CO2 + CoA [RHEA:12921]

Sub-pathway: coproporphyrinogen-III from 5-aminolevulinate
Step 1 of 4: porphobilinogen synthase (EC 4.2.1.24). Genes: hemB (EGY25_16025, A0A4Y9RS98)
  2 5-aminolevulinate = porphobilinogen + 2 H2O + H(+) [RHEA:24064]
Step 2 of 4: hydroxymethylbilane synthase (EC 2.5.1.61). Genes: hemC (EGY25_08955, A0A4Y9RWM4)
  4 porphobilinogen + H2O = hydroxymethylbilane + 4 NH4(+) [RHEA:13185]
Step 4 of 4: uroporphyrinogen decarboxylase (EC 4.1.1.37). Genes: hemE (EGY25_07080, A0A4Y9RVJ9)
  uroporphyrinogen III + 4 H(+) = coproporphyrinogen III + 4 CO2 [RHEA:19865]

Sub-pathway: protoporphyrinogen-IX from coproporphyrinogen-III (O2 route)
Step 1 of 1: coproporphyrinogen oxidase (EC 1.3.3.3). Genes: hemF (EGY25_01255, A0A4Y9S6I1)
  coproporphyrinogen III + O2 + 2 H(+) = protoporphyrinogen IX + 2 CO2 + 2 H2O [RHEA:18257]

Sub-pathway: protoporphyrin-IX from protoporphyrinogen-IX
Step 1 of 1. Genes: EGY25_07090 (A0A4Y9RRC7)
  protoporphyrinogen IX + 3 A = protoporphyrin IX + 3 AH2 [RHEA:62000]

Pathway: protoporphyrin-IX biosynthesis (porphyrin-containing compound metabolism) in Brevundimonas intermedia.
